Streptomycin biosynthesis - Thermomicrobium roseum
KEGG pathway tro00521
Organism: Thermomicrobium roseum (Prokaryotes > Bacteria > Thermomicrobiota > Thermomicrobium)
Derived from the reference map by orthology, which does not show that the pathway is active here.
Class: Metabolism > Biosynthesis of other secondary metabolites

Streptomycin is an aminocyclitol-aminoglycoside antibiotic produced by Streptomyces griseus. Streptomycin consists of aminocyclitol (streptidine), 6-deoxyhexose (streptose), and N-methyl-L-glucosamine moieties, which are formed by independent biosynthetic pathways. All of the moieties are derived from D-glucose. The streptidine moiety is synthesized via myo-inositol, which is then oxidized at C-1 and transaminated to give scyllo-inosamine. After phosphorylation, the compound is transamidinated by arginine. The same procedure is repeated at the C-3 position. The streptose moiety is made from D-glucose via a dTDP-glucose pathway. The exact biosynthetic route for the N-methyl-L-glucosamine moiety is unknown, though the biosynthetic gene cluster have been proposed.

dTDP-L-Rha biosynthesis, Glc-1P => dTDP-L-Rha (module M00793, complete in this genome)
1. D-Glucose 1-phosphate => dTDP-glucose. dTTP + D-Glucose 1-phosphate <=> Diphosphate + dTDP-glucose (R02328, EC 2.7.7.24). Catalysed by glucose-1-phosphate thymidylyltransferase: trd_0542, trd_0344.
2. dTDP-glucose => dTDP-4-oxo-6-deoxy-D-glucose. dTDP-glucose <=> dTDP-4-oxo-6-deoxy-D-glucose + H2O (R06513, EC 4.2.1.46). Catalysed by dTDP-glucose 4,6-dehydratase: rfbB (trd_0229).
3. dTDP-4-oxo-6-deoxy-D-glucose <=> dTDP-4-dehydro-beta-L-rhamnose (R06514, EC 5.1.3.13). Catalysed by dTDP-4-dehydrorhamnose 3,5-epimerase: trd_0236.
4. dTDP-4-dehydro-beta-L-rhamnose => dTDP-L-rhamnose. dTDP-L-rhamnose + NADP+ <=> dTDP-4-dehydro-beta-L-rhamnose + NADPH + H+ (R02777, EC 1.1.1.133). Catalysed by dTDP-4-dehydrorhamnose reductase: rfbD (trd_1664).

Further reactions
- D-Glucose 6-phosphate <=> 1D-myo-Inositol 3-phosphate (R07324, EC 5.5.1.4). Catalysed by myo-inositol-1-phosphate synthase: trd_0655.
- 1D-myo-Inositol 3-phosphate => myo-Inositol. 1D-myo-Inositol 3-phosphate + H2O <=> myo-Inositol + Orthophosphate (R01187, EC 3.1.3.25). Catalysed by myo-inositol-1(or 4)-monophosphatase: trd_0178.
- D-Glucose => D-Glucose 6-phosphate. ATP + D-Glucose <=> ADP + D-Glucose 6-phosphate (R00299, EC 2.7.1.2). Catalysed by glucokinase: trd_0924, trd_1607.

Compounds on the reference map, across all species
D-Glucose; D-Glucose 6-phosphate; D-Glucose 1-phosphate; myo-Inositol; Streptomycin; dTDP-4-dehydro-beta-L-rhamnose; 2,4,6/3,5-Pentahydroxycyclohexanone; dTDP-glucose; Streptidine 6-phosphate; Streptomycin 6-phosphate; 1-Amino-1-deoxy-scyllo-inositol; Dihydrostreptomycin 6-phosphate; 1-Amino-1-deoxy-scyllo-inositol 4-phosphate; 1-Guanidino-1-deoxy-scyllo-inositol 4-phosphate; 1D-1-Guanidino-3-amino-1,3-dideoxy-scyllo-inositol; dTDP-L-rhamnose; dTDP-L-dihydrostreptose; 1D-myo-Inositol 3-phosphate; 1-Guanidino-1-deoxy-scyllo-inositol; 1D-1-Guanidino-1-deoxy-3-dehydro-scyllo-inositol; O-(1->4)-alpha-L-Dihydrostreptosyl-streptidine 6-phosphate; NDP-N-methyl-L-glucosamine; N1-Amidinostreptamine 6-phosphate; dTDP-4-oxo-6-deoxy-D-glucose

Modules complete in this genome
- dTDP-L-Rha biosynthesis, Glc-1P => dTDP-L-Rha (M00793)

Related pathways
- Polyketide sugar unit biosynthesis
